Carbohydrate-active enzymes of one genome, by CAZy family (locus or protein name [GenBank protein]).
Glycoside Hydrolases (GH) in 75 proteins; GlycosylTransferases (GT) in 43 proteins; Polysaccharide Lyases (PL) in 1 proteins; Carbohydrate Esterases (CE) in 5 proteins; Carbohydrate-Binding Modules (CBM) in 13 proteins

GH1 (8): HUR98_05760 [QKT85661.1]; HUR98_04410 [QKT85404.1]; HUR98_05675 [QKT85644.1]; HUR98_11960 [QKT86781.1]; HUR98_08470 (AscB) [QKT86164.1]; HUR98_18600 [QKT88002.1]; HUR98_07200 [QKT85928.1]; HUR98_04820 [QKT85478.1]
GH2 (1): HUR98_13900 [QKT87139.1]
GH3 (2): HUR98_17105 (NagZ) [QKT87731.1]; HUR98_08510 (BglX) [QKT86172.1]
GH4 (7): HUR98_15965 [QKT87519.1]; HUR98_00115 [QKT84606.1]; HUR98_13465 [QKT87056.1]; HUR98_15395 [QKT87417.1]; HUR98_24870 [QKT89145.1]; HUR98_24145 [QKT89012.1]; HUR98_00490 [QKT84673.1]
GH5+CBM35 (1): HUR98_05670 [QKT85643.1]
GH8 (2): HUR98_01155 [QKT84797.1]; HUR98_01195 (BcsZ) [QKT84804.1]
GH13 (4): HUR98_12615 [QKT86905.1]; HUR98_24135 (TreC) [QKT89010.1]; HUR98_00910 [QKT84751.1]; HUR98_09535 (AmyA) [QKT86351.1]
GH18 (1): HUR98_16180 [QKT87561.1]
GH19 (1): HUR98_07135 [QKT85915.1]
GH23 (6): HUR98_23110 (SltY) [QKT88830.1]; HUR98_04070 (MltC) [QKT89535.1]; HUR98_06635 (MltF) [QKT85819.1]; HUR98_15080 [QKT87360.1]; HUR98_10145 (EmtA) [QKT86462.1]; HUR98_25165 [QKT89201.1]
GH23+CBM50+CBM50 (1): HUR98_21885 (MltD) [QKT88607.1]
GH24 (4): HUR98_16625 [QKT87642.1]; HUR98_06205 [QKT85743.1]; HUR98_15175 [QKT87376.1]; HUR98_18320 [QKT87952.1]
GH31 (2): HUR98_18575 [QKT87997.1]; HUR98_00480 (YicI) [QKT84671.1]
GH32 (2): HUR98_04760 [QKT89544.1]; HUR98_20345 [QKT88319.1]
GH33 (1): HUR98_13780 [QKT87117.1]
GH36 (1): HUR98_26390 [QKT89415.1]
GH37 (2): HUR98_10155 [QKT86464.1]; HUR98_01255 (TreF) [QKT84815.1]
GH39 (1): HUR98_08855 [QKT86237.1]
GH42 (1): HUR98_20790 [QKT88400.1]
GH43 (1): HUR98_22475 [QKT88708.1]
GH43+CBM91 (2): HUR98_23820 [QKT88953.1]; HUR98_03630 [QKT85263.1]
GH53 (1): HUR98_20795 [QKT88401.1]
GH77 (1): HUR98_01675 (MalQ) [QKT84897.1]
GH78 (2): HUR98_12690 [QKT86918.1]; HUR98_12345 [QKT86855.1]
GH102 (1): HUR98_05180 (MltA) [QKT85547.1]
GH103 (1): HUR98_05840 (MltB) [QKT85677.1]
GH105 (1): HUR98_09700 [QKT86378.1]
GH108 (2): HUR98_15515 [QKT87436.1]; HUR98_16815 [QKT87677.1]
GH186 (2): HUR98_17315 (MdoG) [QKT87767.1]; HUR98_12050 [QKT86799.1]
GHnc (8): HUR98_15450 [QKT87427.1]; HUR98_28190 [QKT89944.1]; HUR98_28785 [QKT90057.1]; HUR98_28695 [QKT90033.1]; HUR98_09285 [QKT86313.1]; HUR98_00915 [QKT84752.1]; HUR98_03815 [QKT85295.1]; HUR98_17150 (YceG) [QKT87739.1]
GT2 (11): HUR98_17310 (MdoH) [QKT87766.1]; HUR98_08840 [QKT86234.1]; HUR98_00705 [QKT84713.1]; HUR98_00780 [QKT84728.1]; HUR98_00715 [QKT84715.1]; HUR98_01370 (ArnC) [QKT84838.1]; HUR98_24810 (PgaC) [QKT89133.1]; HUR98_08955 [QKT86256.1]; HUR98_01185 (BcsA) [QKT89511.1]; HUR98_01135 (BcsA) [QKT84793.1]; HUR98_08965 [QKT86258.1]
GT4 (5): HUR98_08850 [QKT86236.1]; HUR98_00720 [QKT84716.1]; HUR98_00725 [QKT84717.1]; HUR98_08860 [QKT86238.1]; HUR98_08960 [QKT86257.1]
GT5 (1): HUR98_01625 (GlgA) [QKT84887.1]
GT9 (5): HUR98_00755 (RfaC) [QKT84723.1]; HUR98_00730 (RfaQ) [QKT84718.1]; HUR98_00740 [QKT84720.1]; HUR98_00760 (RfaF) [QKT84724.1]; HUR98_16290 [QKT89652.1]
GT19 (1): HUR98_22040 (LpxB) [QKT88630.1]
GT20 (1): HUR98_09685 (OtsA) [QKT86375.1]
GT26 (1): HUR98_25925 (RffM) [QKT89330.1]
GT28 (1): HUR98_22575 (MurG) [QKT88728.1]
GT30 (1): HUR98_00710 (WaaA) [QKT84714.1]
GT35 (2): HUR98_01670 (MalP) [QKT84896.1]; HUR98_01630 (GlgP) [QKT84888.1]
GT51 (4): HUR98_02610 (MtgA) [QKT85075.1]; HUR98_06805 (PbpC) [QKT85852.1]; HUR98_22195 (MrcB) [QKT88659.1]; HUR98_01770 (MrcA) [QKT84915.1]
GT56 (1): HUR98_25935 [QKT89332.1]
GT73 (1): HUR98_00750 [QKT84722.1]
GT83 (1): HUR98_01385 (ArnT) [QKT84841.1]
GT111+GT8 (1): HUR98_08945 [QKT86254.1]
GT119 (2): HUR98_22580 (FtsW) [QKT88729.1]; HUR98_19505 (MrdB) [QKT88159.1]
GT120 (1): HUR98_25930 (WzyE) [QKT89331.1]
GT121 (1): HUR98_00745 [QKT84721.1]
GTnc (1): HUR98_08845 [QKT86235.1]
PL22 (1): HUR98_04730 [QKT85462.1]
CE4 (1): HUR98_12905 (PuuE) [QKT86957.1]
CE4+GH153 (1): HUR98_24805 (PgaB) [QKT89132.1]
CE8 (1): HUR98_18905 [QKT88062.1]
CE9 (1): HUR98_19345 (NagA) [QKT88137.1]
CE11 (1): HUR98_22545 (LpxC) [QKT88722.1]
CBM34+GH13 (1): HUR98_21240 (MalZ) [QKT88488.1]
CBM41+CBM48+GH13 (1): HUR98_22215 (PulA) [QKT88662.1]
CBM48+GH13 (2): HUR98_01610 (GlgB) [QKT84884.1]; HUR98_01615 (GlgX) [QKT84885.1]
CBM50 (4): HUR98_05495 (NlpD) [QKT85608.1]; HUR98_04480 [QKT85417.1]; HUR98_13245 (LysM) [QKT87020.1]; HUR98_09790 (MepM) [QKT86396.1]

Together, these records describe Klebsiella pneumoniae KP20194a.